Organism: Streptomyces luteolifulvus. Proteins placed by automatic annotation (unreviewed entries).

Member: D-alanine--D-alanine ligase (EC 6.3.2.4). Genes: ddl (F7R91_24760, A0A6H9UWY9)
  2 D-alanine + ATP = D-alanyl-D-alanine + ADP + phosphate + H(+) [RHEA:11224]
Member: UDP-N-acetylmuramate dehydrogenase (EC 1.3.1.98). Genes: murB (F7R91_16465, A0A6H9V1Y6), murB (F7R91_07705, A0A6H9V899)
  UDP-N-acetyl-alpha-D-muramate + NADP(+) = UDP-N-acetyl-3-O-(1-carboxyvinyl)-alpha-D-glucosamine + NADPH + H(+) [RHEA:12248]
Member: UDP-N-acetylmuramoyl-L-alanine--D-glutamate ligase (EC 6.3.2.9). Genes: murD (F7R91_17890, A0A6H9V2C0)
  UDP-N-acetyl-alpha-D-muramoyl-L-alanine + D-glutamate + ATP = UDP-N-acetyl-alpha-D-muramoyl-L-alanyl-D-glutamate + ADP + phosphate + H(+) [RHEA:16429]
Member: UDP-N-acetylglucosamine 1-carboxyvinyltransferase (EC 2.5.1.7). Genes: murA (F7R91_31045, A0A6H9UTD1)
  phosphoenolpyruvate + UDP-N-acetyl-alpha-D-glucosamine = UDP-N-acetyl-3-O-(1-carboxyvinyl)-alpha-D-glucosamine + phosphate [RHEA:18681]
Member: UDP-N-acetylmuramate--L-alanine ligase (EC 6.3.2.8). Genes: murC (F7R91_04790, A0A6H9V4W9)
  UDP-N-acetyl-alpha-D-muramate + L-alanine + ATP = UDP-N-acetyl-alpha-D-muramoyl-L-alanine + ADP + phosphate + H(+) [RHEA:23372]
Member: UDP-N-acetylmuramoyl-L-alanyl-D-glutamate--2,6-diaminopimelate ligase (EC 6.3.2.13). Genes: murE (F7R91_17875, A0A6H9UXY8)
  UDP-N-acetyl-alpha-D-muramoyl-L-alanyl-D-glutamate + meso-2,6-diaminopimelate + ATP = UDP-N-acetyl-alpha-D-muramoyl-L-alanyl-gamma-D-glutamyl-meso-2,6-diaminopimelate + ADP + phosphate + H(+) [RHEA:23676]
Member: UDP-N-acetylmuramoyl-tripeptide--D-alanyl-D-alanine ligase (EC 6.3.2.10). Genes: murF (F7R91_17880, A0A6H9V086)
  D-alanyl-D-alanine + UDP-N-acetyl-alpha-D-muramoyl-L-alanyl-gamma-D-glutamyl-meso-2,6-diaminopimelate + ATP = UDP-N-acetyl-alpha-D-muramoyl-L-alanyl-gamma-D-glutamyl-meso-2,6-diaminopimeloyl-D-alanyl-D-alanine + ADP + phosphate + H(+) [RHEA:28374]
Member: phospho-N-acetylmuramoyl-pentapeptide-transferase (EC 2.7.8.13). Genes: mraY (F7R91_17885, A0A6H9UXZ0)
  UDP-N-acetyl-alpha-D-muramoyl-L-alanyl-gamma-D-glutamyl-meso-2,6-diaminopimeloyl-D-alanyl-D-alanine + di-trans,octa-cis-undecaprenyl phosphate = di-trans,octa-cis-undecaprenyl diphospho-N-acetyl-alpha-D-muramoyl-L-alanyl-D-glutamyl-meso-2,6-diaminopimeloyl-D-alanyl-D-alanine + UMP [RHEA:28386]
Member: undecaprenyldiphospho-muramoylpentapeptide beta-N-acetylglucosaminyltransferase (EC 2.4.1.227). Genes: murG (F7R91_17900, A0A6H9UXM0)
  di-trans,octa-cis-undecaprenyl diphospho-N-acetyl-alpha-D-muramoyl-L-alanyl-D-glutamyl-meso-2,6-diaminopimeloyl-D-alanyl-D-alanine + UDP-N-acetyl-alpha-D-glucosamine = di-trans,octa-cis-undecaprenyl diphospho-[N-acetyl-alpha-D-glucosaminyl-(1->4)]-N-acetyl-alpha-D-muramoyl-L-alanyl-D-glutamyl-meso-2,6-diaminopimeloyl-D-alanyl-D-alanine + UDP + H(+) [RHEA:31227]
Member: lipid II isoglutaminyl synthase (glutamine-hydrolyzing) (EC 6.3.5.13); glutaminase (EC 3.5.1.2). Genes: gatD (F7R91_19345, A0A6H9UXL5)
  beta-D-GlcNAc-(1->4)-Mur2Ac(oyl-L-Ala-gamma-D-Glu-L-Lys-D-Ala-D-Ala)-di-trans,octa-cis-undecaprenyl diphosphate + L-glutamine + ATP + H2O = beta-D-GlcNAc-(1->4)-Mur2Ac(oyl-L-Ala-D-isoglutaminyl-L-Lys-D-Ala-D-Ala)-di-trans,octa-cis-undecaprenyl diphosphate + L-glutamate + ADP + phosphate + H(+) [RHEA:57928]
  L-glutamine + H2O = L-glutamate + NH4(+) [RHEA:15889]
Member: lipid II isoglutaminyl synthase (glutamine-hydrolyzing) (EC 6.3.5.13). Genes: murT (F7R91_19340, A0A6H9UZT9)
  beta-D-GlcNAc-(1->4)-Mur2Ac(oyl-L-Ala-gamma-D-Glu-L-Lys-D-Ala-D-Ala)-di-trans,octa-cis-undecaprenyl diphosphate + L-glutamine + ATP + H2O = beta-D-GlcNAc-(1->4)-Mur2Ac(oyl-L-Ala-D-isoglutaminyl-L-Lys-D-Ala-D-Ala)-di-trans,octa-cis-undecaprenyl diphosphate + L-glutamate + ADP + phosphate + H(+) [RHEA:57928]
  beta-D-GlcNAc-(1->4)-Mur2Ac(oyl-L-Ala-gamma-D-O-P-Glu-L-Lys-D-Ala-D-Ala)-di-trans,octa-cis-undecaprenyl diphosphate + NH4(+) = beta-D-GlcNAc-(1->4)-Mur2Ac(oyl-L-Ala-D-isoglutaminyl-L-Lys-D-Ala-D-Ala)-di-trans,octa-cis-undecaprenyl diphosphate + phosphate + H(+) [RHEA:57932]
  beta-D-GlcNAc-(1->4)-Mur2Ac(oyl-L-Ala-gamma-D-Glu-L-Lys-D-Ala-D-Ala)-di-trans,octa-cis-undecaprenyl diphosphate + ATP = beta-D-GlcNAc-(1->4)-Mur2Ac(oyl-L-Ala-gamma-D-O-P-Glu-L-Lys-D-Ala-D-Ala)-di-trans,octa-cis-undecaprenyl diphosphate + ADP [RHEA:59488]
Other members. Genes: F7R91_38620 (A0A6H9UPF5), F7R91_24185 (A0A6H9UW28), F7R91_17555 (A0A6H9UXU9), F7R91_24190 (A0A6H9UYR2), F7R91_17530 (A0A6H9V222), F7R91_12250 (A0A6H9V3P1), F7R91_12035 (A0A6H9V5S8)

Pathway: peptidoglycan biosynthesis (cell wall biogenesis) in Streptomyces luteolifulvus.
